A KEGG organism pathway
Organism: Brevibacterium koreense (Prokaryotes > Bacteria > Actinomycetota > Brevibacterium)
The steps and any description are KEGG's general ones. This genome's genes are matched to them by orthology.

## Reactions
* Nitrite => Nitric oxide. Nitric oxide + H2O + Ferricytochrome c <=> Nitrite + Ferrocytochrome c + H+ (R00783, EC 1.7.2.1). Catalysed by nitrite reductase (NO-forming): AAFP32_12040.
* Nitrite => Nitric oxide. Nitric oxide + H2O + Oxidized azurin <=> Nitrite + Reduced azurin + H+ (R00785, EC 1.7.2.1). Catalysed by nitrite reductase (NO-forming): AAFP32_12040.
* Ammonia => L-Glutamine. ATP + L-Glutamate + Ammonia <=> ADP + Orthophosphate + L-Glutamine (R00253, EC 6.3.1.2). Catalysed by glutamine synthetase: AAFP32_02705, glnA (AAFP32_07975), glnA (AAFP32_07990).
* L-Glutamate <=> Ammonia. L-Glutamate + NAD+ + H2O <=> 2-Oxoglutarate + Ammonia + NADH + H+ (R00243, EC 1.4.1.2, 1.4.1.3). Catalysed by glutamate dehydrogenase (NAD(P)+): AAFP32_10575; glutamate dehydrogenase: AAFP32_06155.
* L-Glutamate <=> Ammonia. L-Glutamate + NADP+ + H2O <=> 2-Oxoglutarate + Ammonia + NADPH + H+ (R00248, EC 1.4.1.13, 1.4.1.3, 1.4.1.4). Catalysed by glutamate dehydrogenase (NAD(P)+): AAFP32_10575; glutamate dehydrogenase (NADP+): gdhA (AAFP32_05065); glutamate synthase (NADPH) large chain: gltB (AAFP32_08805); glutamate synthase (NADPH) small chain: AAFP32_08800.
* L-Glutamine => L-Glutamate. 2 L-Glutamate + NADP+ <=> L-Glutamine + 2-Oxoglutarate + NADPH + H+ (R00114, EC 1.4.1.13). Catalysed by glutamate synthase (NADPH) large chain: gltB; glutamate synthase (NADPH) small chain: AAFP32_08800.
* CO2 => HCO3-. HCO3- + H+ <=> CO2 + H2O (R10092, EC 4.2.1.1). Catalysed by carbonic anhydrase: AAFP32_06255.
* 2-Nitropropane => Nitrite. Ethylnitronate + Oxygen + Reduced FMN <=> Acetaldehyde + Nitrite + FMN + H2O (R00025, EC 1.13.12.16). Catalysed by nitronate monooxygenase: AAFP32_05015.
* Formamide => Ammonia + Formate. Formamide + H2O <=> Formate + Ammonia (R00524, EC 3.5.1.49). Catalysed by formamidase: fmdA (AAFP32_01330).
* Nitrile => Ammonia. Nitrile + 2 H2O <=> Carboxylate + Ammonia (R00540, EC 3.5.5.1). Catalysed by nitrilase: AAFP32_00740.

The pathway described above: Nitrogen metabolism - Brevibacterium koreense
KEGG pathway bkr00910
Class: Metabolism > Energy metabolism

The biological process of the nitrogen cycle is a complex interplay among different microorganisms catalyzing different reactions, where nitrogen is found in various oxidation states ranging from +5 in nitrate to -3 in ammonia. The core nitrogen cycle involves four reduction pathways and two oxidation pathways. Nitrogen fixation is the process of reducing atmospheric molecular nitrogen to ammonia, a biologically useful reduced form incorporated into amino acids and other vital compounds. The ability of fixing atmospheric nitrogen by the nitrogenase enzyme complex is present in restricted prokaryotes (diazotrophs). The other reduction pathways are assimilatory nitrate reduction and dissimilatory nitrate reduction both for conversion to ammonia, and denitrification. Denitrification is a respiration in which nitrate or nitrite is reduced as a terminal electron acceptor under low oxygen or anoxic conditions, producing gaseous nitrogen compounds (N2, NO and N2O) to the atmosphere. The two oxidation pathways are nitrification and anaerobic ammonium oxidation (anammox). Nitrification is the oxidation of ammonia (NH3) with oxygen into nitrite followed by the oxidation of nitrite into nitrate. The first step is performed by ammonia-oxidizing microorganisms (e.g., Nitrosomonas and Nitrosococcus) and the second step by nitrite-oxidizing microorganisms (e.g., Nitrobacter). Anammox is a biochemical process of oxidizing ammonium (NH4+) into dinitrogen gas (N2) using nitrite as an electron acceptor. It occurs in the anammoxosome, a membrane bound compartment inside the cytoplasm, of anammox bacteria (e.g., Planctomycetes).
